Organism: Acidianus hospitalis W1, genome GCF_000213215.1 (Crenarchaeota); 10 of 16 orthologous groups of one pathway present.

- RpoA, DNA-directed RNA polymerase, alpha subunit/40 kD subunit (COG0202): AHOS_RS03370 (WP_013775464.1, 260 aa)
- RpoB, DNA-directed RNA polymerase, beta subunit/140 kD subunit (COG0085): AHOS_RS03840 (WP_013775550.1, 1123 aa)
- RpoC, DNA-directed RNA polymerase, beta' subunit/160 kD subunit (COG0086): AHOS_RS03830 (WP_013775548.1, 392 aa), AHOS_RS03835 (WP_013775549.1, 880 aa)
- RpoF, DNA-directed RNA polymerase, subunit F (COG1460): AHOS_RS04215 (WP_013775618.1, 113 aa)
- RpoZ, DNA-directed RNA polymerase, subunit K/omega (COG1758): AHOS_RS06920 (WP_013776135.1, 95 aa)
- RPB5, DNA-directed RNA polymerase, subunit H, RpoH/RPB5 (COG2012): AHOS_RS03845 (WP_013775551.1, 84 aa)
- RPB7, DNA-directed RNA polymerase, subunit E'/Rpb7 (COG1095): AHOS_RS03630 (WP_013775514.1, 175 aa)
- RPB9, DNA-directed RNA polymerase, subunit M/Transcription elongation factor TFIIS (COG1594): AHOS_RS01435 (WP_013775085.1, 87 aa), AHOS_RS05865 (WP_013775938.1, 119 aa), AHOS_RS06330 (WP_048054636.1, 109 aa), AHOS_RS09985 (WP_013776715.1, 138 aa)
- RPB11, DNA-directed RNA polymerase, subunit L/RPAC2 (COG1761): AHOS_RS06320 (WP_013776026.1, 91 aa)
- RPC10, DNA-directed RNA polymerase, subunit RPC12/RpoP, contains C4-type Zn-finger (COG1996): AHOS_RS03485 (WP_013775486.1, 48 aa)
Not found in this genome: RpoD (COG0568), RpoE (COG1595), RpoE (COG3343), RpoEps (COG5503), RpoN (COG1508), FliA (COG1191)

Pathway or system: RNA polymerase.
